Phosphatidylinositol phosphate biosynthesis in Flaviflexus ciconiae

Class: Phospholipid metabolism. Proteins placed by automatic annotation (unreviewed entries).

Member. Genes: EJ997_02975 (A0A3Q9G6J5)
  1,2-di-(9Z-octadecenoyl)-sn-glycero-3-cytidine-5'-diphosphate + 1D-myo-inositol 3-phosphate = 1,2-di-(9Z-octadecenoyl)-sn-glycero-3-phospho-(1D-myo-inositol-3-phosphate) + CMP + H(+) [RHEA:61216]
  a CDP-1,2-diacyl-sn-glycerol + 1D-myo-inositol 3-phosphate = a 1,2-diacyl-sn-glycero-3-phospho-(1D-myo-inositol-3-phosphate) + CMP + H(+) [RHEA:60504]
